RNA processing > RNA modification > tRNA methylation
Brassica oleracea, MapMan bin assignment (PLAZA 5.0)

Identifier: 16.5.7
Parent bin: RNA processing > RNA modification
Child terms with annotated genes: RNA processing > RNA modification > tRNA methylation > TRM6-TRM61 tRNA adenosine-methyltransferase complex (5); RNA processing > RNA modification > tRNA methylation > tRNA guanosine-methyltransferase (TRM5) (2); RNA processing > RNA modification > tRNA methylation > tRNA guanosine-methyltransferase (TRM10) (2); RNA processing > RNA modification > tRNA methylation > tRNA adenosine-methyltransferase (TRM13) (1); RNA processing > RNA modification > tRNA methylation > tRNA cytidine-methyltransferase (TRM140) (1); RNA processing > RNA modification > tRNA methylation > TRM7-TRM732/TRM734 tRNA cytidine/guanosine-methyltransferase complex (4); RNA processing > RNA modification > tRNA methylation > TRM8-TRM82 tRNA guanosine-methyltransferase complex (7); RNA processing > RNA modification > tRNA methylation > TRM9-TRM112 tRNA uridine-methyltransferase complex (5); RNA processing > RNA modification > tRNA methylation > TRM11-TRM112 tRNA guanosine-methyltransferase complex (7); RNA processing > RNA modification > tRNA methylation > tRNA guanosine-methyltransferase (TRM1) (3); RNA processing > RNA modification > tRNA methylation > tRNA uridine-methyltransferase (TRM2) (5); RNA processing > RNA modification > tRNA methylation > tRNA guanosine-methyltransferase (TRM3) (1); RNA processing > RNA modification > tRNA methylation > tRNA cytidine-methyltransferase (TRM4) (3)

RNA processing > RNA modification > tRNA methylation > TRM6-TRM61 tRNA adenosine-methyltransferase complex (5):
BolC3t15374H, BolC3t15610H, BolC4t28677H, BolC9t55805H, BolC9t59091H

RNA processing > RNA modification > tRNA methylation > tRNA guanosine-methyltransferase (TRM5) (2):
BolC8t50763H, BolC1t02293H

RNA processing > RNA modification > tRNA methylation > tRNA guanosine-methyltransferase (TRM10) (2):
BolC9t55855H, BolC7t43675H

RNA processing > RNA modification > tRNA methylation > tRNA adenosine-methyltransferase (TRM13) (1):
BolC3t16117H

RNA processing > RNA modification > tRNA methylation > tRNA cytidine-methyltransferase (TRM140) (1):
BolC4t27131H

RNA processing > RNA modification > tRNA methylation > TRM7-TRM732/TRM734 tRNA cytidine/guanosine-methyltransferase complex (4):
BolC6t36175H BolC7t44300H BolC9t53072H BolC9t60191H

RNA processing > RNA modification > tRNA methylation > TRM8-TRM82 tRNA guanosine-methyltransferase complex (7):
BolC7t44822H, BolC8t46840H, BolC1t00011H, BolC9t53628H, BolC8t52808H, BolC5t28951H, BolC1t00008H

RNA processing > RNA modification > tRNA methylation > TRM9-TRM112 tRNA uridine-methyltransferase complex (5):
- BolC4t23021H
- BolC5t30836H
- BolC6t40236H
- BolC7t42673H
- BolC8t47816H

RNA processing > RNA modification > tRNA methylation > TRM11-TRM112 tRNA guanosine-methyltransferase complex (7):
BolC2t11366H, BolC2t11379H, BolC2t11381H, BolC5t30836H, BolC6t40236H, BolC7t42673H, BolC7t44069H

RNA processing > RNA modification > tRNA methylation > tRNA guanosine-methyltransferase (TRM1) (3):
- BolC1t05913H
- BolC3t13361H
- BolC9t58968H

RNA processing > RNA modification > tRNA methylation > tRNA uridine-methyltransferase (TRM2) (5):
- BolC3t18296H
- BolC5t32949H
- BolC3t18299H
- BolC3t18293H
- BolC4t23787H

RNA processing > RNA modification > tRNA methylation > tRNA guanosine-methyltransferase (TRM3) (1):
BolC1t01093H

RNA processing > RNA modification > tRNA methylation > tRNA cytidine-methyltransferase (TRM4) (3):
- BolC1t00102H
- BolC4t26736H
- BolC8t51644H
